Organism: Duncaniella freteri. Proteins placed by automatic annotation (unreviewed entries).

Sub-pathway: lipid IV(A) from (3R)-3-hydroxytetradecanoyl-[acyl-carrier-protein] and UDP-N-acetyl-alpha-D-glucosamine
Step 2 of 6: UDP-3-O-acyl-N-acetylglucosamine deacetylase (EC 3.5.1.108); 3-hydroxyacyl-[acyl-carrier-protein] dehydratase (EC 4.2.1.59). Genes: fabZ (EZ315_03805, A0A4Z0V988)
  a UDP-3-O-[(3R)-3-hydroxyacyl]-N-acetyl-alpha-D-glucosamine + H2O = a UDP-3-O-[(3R)-3-hydroxyacyl]-alpha-D-glucosamine + acetate [RHEA:67816]
  a (3R)-hydroxyacyl-[ACP] = a (2E)-enoyl-[ACP] + H2O [RHEA:13097]
Step 6 of 6: tetraacyldisaccharide 4'-kinase (EC 2.7.1.130). Genes: lpxK (EZ315_00880, A0A4Z0V533)
  a lipid A disaccharide + ATP = a lipid IVA + ADP + H(+) [RHEA:67840]

Pathway: lipid IV(A) biosynthesis (glycolipid biosynthesis) in Duncaniella freteri.
